Organism: Cotesia congregata. Proteins placed by automatic annotation (unreviewed entries).

Member: prostaglandin-E synthase (EC 5.3.99.3). Genes: HICCMSTLAB_LOCUS3191 (A0A8J2H790)
  prostaglandin H2 = prostaglandin E2 [RHEA:12893]
  prostaglandin H2 = (12S)-hydroxy-(5Z,8E,10E)-heptadecatrienoate + malonaldehyde [RHEA:48644]

Pathway: prostaglandin biosynthesis (lipid metabolism) in Cotesia congregata.
